Organism: Minwuia thermotolerans. Proteins placed by automatic annotation (unreviewed entries).

Member: anhydro-N-acetylmuramic acid kinase (EC 2.7.1.170). Genes: anmK (CVT23_10405, A0A2M9G167)
  1,6-anhydro-N-acetyl-beta-muramate + ATP + H2O = N-acetyl-D-muramate 6-phosphate + ADP + H(+) [RHEA:24952]

Pathway: peptidoglycan recycling (cell wall biogenesis) in Minwuia thermotolerans.
